Pathway: Glycolysis / Gluconeogenesis - Listeria swaminathanii UTK S2-0008
KEGG pathway liwa00010
Organism: Listeria swaminathanii UTK S2-0008
Genes are placed on KEGG's reference pathway by orthology. The organism may not use every step.
Only part of this genome's gene assignments is listed here.
Class: Metabolism > Carbohydrate metabolism

Glycolysis is the process of converting glucose into pyruvate and generating small amounts of ATP (energy) and NADH (reducing power). It is a central pathway that produces important precursor metabolites: six-carbon compounds of glucose-6P and fructose-6P and three-carbon compounds of glycerone-P, glyceraldehyde-3P, glycerate-3P, phosphoenolpyruvate, and pyruvate. Acetyl-CoA, another important precursor metabolite, is produced by oxidative decarboxylation of pyruvate. When the enzyme genes of this pathway are examined in completely sequenced genomes, the reaction steps of three-carbon compounds from glycerone-P to pyruvate form a conserved core module, which is found in almost all organisms and which sometimes contains operon structures in bacterial genomes. Gluconeogenesis is a synthesis pathway of glucose from noncarbohydrate precursors. It is essentially a reversal of glycolysis with minor variations of alternative paths.

## Reactions
Glycerone phosphate <=> D-Glyceraldehyde 3-phosphate. D-Glyceraldehyde 3-phosphate <=> Glycerone phosphate (R01015, EC 5.3.1.1). Catalysed by triosephosphate isomerase (TIM): tpiA (QJV29_012115).
3-Phospho-D-glycerate <=> 2-Phospho-D-glycerate. 2-Phospho-D-glycerate <=> 3-Phospho-D-glycerate (R01518, EC 5.4.2.11). Catalysed by 2,3-bisphosphoglycerate-dependent phosphoglycerate mutase: gpmA (QJV29_011080).
Phosphoenolpyruvate => Pyruvate. ATP + Pyruvate <=> ADP + Phosphoenolpyruvate (R00200, EC 2.7.1.40). Catalysed by pyruvate kinase: pyk (QJV29_007750).
Enzyme N6-(dihydrolipoyl)lysine <=> Enzyme N6-(lipoyl)lysine. Enzyme N6-(dihydrolipoyl)lysine + NAD+ <=> Enzyme N6-(lipoyl)lysine + NADH + H+ (R07618, EC 1.8.1.4). Catalysed by dihydrolipoyl dehydrogenase: lpdA (QJV29_005160), lpdA (QJV29_006740).
Ethanol <=> Acetaldehyde. Ethanol + NAD+ <=> Acetaldehyde + NADH + H+ (R00754, EC 1.1.1.1). Catalysed by acetaldehyde dehydrogenase / alcohol dehydrogenase: lap (QJV29_008065).
